A KEGG organism pathway
Organism: Dryobates pubescens (Downy woodpecker) (Eukaryotes > Animals > Birds > other Telluraves)
Derived from the reference map by orthology, which does not show that the pathway is active here.

Interactions and regulation (reference wiring, genes placed by orthology):
* SUGT1 activates NOD1.
* NOD1 activates ATG16L1 and RIPK2/104299028 [RIPK2].
* ATG16L1 binds ATG5.
* ATG16L1 activates GABARAPL1 group (GABARAPL1, GABARAPL2, MAP1LC3B, MAP1LC3A, MAP1LC3C).
* ATG5 activates GABARAPL1 group.
* RIPK2/104299028 [RIPK2] activates TAB1/TAB2/TAB3 and TRAF3.
* TRAF3 activates IKBKE.
* IKBKE binds TBK1 and TANK.
* TAB1/TAB2/TAB3 binds MAP3K7.
* MAP3K7 activates CHUK/IKBKB, MAPK1, MAPK8/MAPK9/104309327 [JNK] and MAPK12 group (MAPK12, MAPK11, MAPK14, MAPK13) by phosphorylation.
* CHUK/IKBKB phosphorylates NFKBIA.
* NFKBIA dissociates from NFKB1.
* NFKB1 activates 104305921 [IL1B], IL18, IL6, 104297121 [IL8]/104297139 [IL8] and 104302791 [CCL5].
* MAPK1 activates JUN by phosphorylation.
* JUN activates 104305921 [IL1B], IL18, IL6, 104297121 [IL8]/104297139 [IL8] and 104302791 [CCL5].
* MAPK12 group activates JUN by phosphorylation.
* MAPK8/MAPK9/104309327 [JNK] activates JUN by phosphorylation.
* XIAP activates RIPK2/104299028 [RIPK2] by ubiquitination.
* BIRC2 activates RIPK2/104299028 [RIPK2] by ubiquitination.
* CARD9 activates RIPK2/104299028 [RIPK2].
* TRAF2/TRAF5/TRAF6 activates RIPK2/104299028 [RIPK2].
* TNFAIP3 activates RIPK2/104299028 [RIPK2].
* NLRX1 inhibits MAVS.
* MAVS activates TRAF3.
* Calcium cation activates CASR/GPRC6A.
* CASR/GPRC6A activates PLCB2/PLCB4/PLCB1.
* PLCB2/PLCB4/PLCB1 activates D-myo-Inositol 1,4,5-trisphosphate.
* D-myo-Inositol 1,4,5-trisphosphate activates ITPR1/ITPR2/ITPR3.
* ITPR1/ITPR2/ITPR3 activates Calcium cation.
* RNASEL activates DHX33.
* DHX33 binds MAVS.
* MAVS binds MFN1/MFN2.
* CASP8/104296667 [CASP8] binds FADD.
* TLR4 activates TICAM1 and MYD88.
* MYD88 activates IRAK4.
* IRAK4 binds TRAF6.
* 104305721 [IFNA] activates IFNAR1/IFNAR2.
* IFNAR1/IFNAR2 activates JAK1.
* JAK1 activates STAT1.
* NAMPT activates CYBB.
* CYBB binds 104303781 [CYBA].
* L-Homocysteine activates CYBB.
* RIPK1 activates DNM1L.
* SUGT1 binds HSP90AA1.
* NFKBIA activates NFKB1 by dissociation.
* 104299820 [NLRP12] inhibits NFKB1.
* RHOA activates PKN2.
* STING1 activates TBK1.
* TBK1 activates NFKB1.
* NFKB1 activates 104305721 [IFNA].

Genes:
* NOD1 (104306979): nucleotide-binding oligomerization domain-containing protein 1 [K08727]
* RIPK2 (104297204): receptor-interacting serine/threonine-protein kinase 2 [K08846; EC 2.7.11.1]
* 104299028: receptor-interacting serine/threonine-protein kinase 2-like [K08846; EC 2.7.11.1]
* CHUK (104302590): inhibitor of nuclear factor kappa-B kinase subunit alpha [K04467; EC 2.7.11.10]
* IKBKB (104301261): inhibitor of nuclear factor kappa-B kinase subunit beta [K07209; EC 2.7.11.10]
* NFKBIA (104302476): NF-kappa-B inhibitor alpha [K04734]
* NFKB1 (104307765): nuclear factor NF-kappa-B p105 subunit [K02580]
* 104305921: interleukin-1 beta-like [K04519]
* IL18 (104302568): interleukin-18 [K05482]
* IL6 (104307634): interleukin-6 [K05405]
* 104297121: interleukin-8 [K10030]
* 104297139: interleukin-8-like [K10030]
* 104302791: C-C motif chemokine 5-like [K12499]
* 104306748: gallinacin-2-like [K21100]
* MAP3K7 (104297616): mitogen-activated protein kinase kinase kinase 7 isoform X1 [K04427; EC 2.7.11.25]
* TAB1 (104302014): TGF-beta-activated kinase 1 and MAP3K7-binding protein 1 [K04403]
* TAB2 (104297166): TGF-beta-activated kinase 1 and MAP3K7-binding protein 2 [K04404]
* TAB3 (104306051): TGF-beta-activated kinase 1 and MAP3K7-binding protein 3 [K12793]
* MAPK1 (104309647): mitogen-activated protein kinase 1 [K04371; EC 2.7.11.24]
* MAPK8 (104297715): mitogen-activated protein kinase 8 isoform X1 [K04440; EC 2.7.11.24]
* 104309327: mitogen-activated protein kinase 10-like [K04440; EC 2.7.11.24]
* MAPK9 (104309863): mitogen-activated protein kinase 9 isoform X1 [K04440; EC 2.7.11.24]
* MAPK12 (104297424): mitogen-activated protein kinase 12 [K04441; EC 2.7.11.24]
* MAPK11 (104297425): mitogen-activated protein kinase 11 [K04441; EC 2.7.11.24]
* MAPK14 (104302149): mitogen-activated protein kinase 14 isoform X1 [K04441; EC 2.7.11.24]
* MAPK13 (104302150): mitogen-activated protein kinase 13 [K04441; EC 2.7.11.24]
* JUN (104301752): transcription factor AP-1 isoform X1 [K04448]
* ATG16L1 (104300661): autophagy-related protein 16-1 isoform X1 [K17890]
* ATG5 (104296598): autophagy protein 5 [K08339]
* GABARAPL1 (104299490): gamma-aminobutyric acid receptor-associated protein-like 1 [K08341]
* GABARAPL2 (104307856): gamma-aminobutyric acid receptor-associated protein-like 2 [K08341]
* MAP1LC3B (104303844): microtubule-associated proteins 1A/1B light chain 3B [K10435]
* MAP1LC3A (104303867): microtubule-associated proteins 1A/1B light chain 3A [K10435]
* MAP1LC3C (104308038): microtubule-associated proteins 1A/1B light chain 3C [K10435]
* SUGT1 (104309392): suppressor of G2 allele of SKP1 homolog [K12795]
* XIAP (104299555): LOW QUALITY PROTEIN: E3 ubiquitin-protein ligase XIAP [K04725; EC 2.3.2.27]
* ERBIN (104296513): protein LAP2 isoform X1 [K12796]
* BIRC2 (104300630): baculoviral IAP repeat-containing protein 2 [K16060]
* TRAF2 (104300175): TNF receptor-associated factor 2 [K03173; EC 2.3.2.27]
* TRAF5 (104297582): TNF receptor-associated factor 5 [K09849]
* TRAF6 (104304786): LOW QUALITY PROTEIN: TNF receptor-associated factor 6 [K03175; EC 2.3.2.27]
* CARD9 (104306486): caspase recruitment domain-containing protein 9 [K12794]
* TNFAIP3 (104300729): tumor necrosis factor alpha-induced protein 3 [K11859; EC 3.4.19.12]
* MAVS (104306819): mitochondrial antiviral-signaling protein [K12648]
* TRAF3 (104304250): TNF receptor-associated factor 3 isoform X1 [K03174]
* TBK1 (104305210): serine/threonine-protein kinase TBK1 [K05410; EC 2.7.11.10]
* IKBKE (104297260): inhibitor of nuclear factor kappa-B kinase subunit epsilon [K07211; EC 2.7.11.10]
* TANK (104309722): TRAF family member-associated NF-kappa-B activator [K12650]
* 104305721: interferon tau-like [K05414]
* NLRX1 (104300866): NLR family member X1 [K12653]
* ANTXR2 (104297131): anthrax toxin receptor 2 [K20909]
* ANTXRL (104297772): anthrax toxin receptor-like [K20909]
* ANTXR1 (104300322): anthrax toxin receptor 1 [K20909]
* BCL2 (104304231): apoptosis regulator Bcl-2 [K02161]
* BCL2L1 (104301437): bcl-2-like protein 1 [K04570]
* CTSB (104306746): cathepsin B [K01363; EC 3.4.22.1]
* PANX1 (104305312): pannexin-1 [K03443]
* TRPM2 (104299318): transient receptor potential cation channel subfamily M member 2 [K04977; EC 3.6.1.13]
* TRPM7 (104297386): LOW QUALITY PROTEIN: transient receptor potential cation channel subfamily M member 7 [K04982; EC 2.7.11.1]
* TRPV2 (104302735): transient receptor potential cation channel subfamily V member 2 [K04971]
* CASR (104298409): extracellular calcium-sensing receptor [K04612]
* GPRC6A (104297461): G-protein coupled receptor family C group 6 member A [K04622]
* PLCB2 (104304410): 1-phosphatidylinositol 4,5-bisphosphate phosphodiesterase beta-2 [K05858; EC 3.1.4.11]
* PLCB4 (104305964): 1-phosphatidylinositol 4,5-bisphosphate phosphodiesterase beta-4 isoform X1 [K05858; EC 3.1.4.11]
* PLCB1 (104305988): 1-phosphatidylinositol 4,5-bisphosphate phosphodiesterase beta-1 [K05858; EC 3.1.4.11]
* ITPR1 (104309249): LOW QUALITY PROTEIN: inositol 1,4,5-trisphosphate receptor type 1 [K04958]
* ITPR2 (104305160): inositol 1,4,5-trisphosphate receptor type 2 [K04959]
* ITPR3 (104305385): inositol 1,4,5-trisphosphate receptor type 3 [K04960]
* VDAC1 (104309572): voltage-dependent anion-selective channel protein 1 [K05862]
* VDAC2 (104297659): voltage-dependent anion-selective channel protein 2 isoform X1 [K15040]
* VDAC3 (104301242): voltage-dependent anion-selective channel protein 3 [K15041]
* MCU (104298575): calcium uniporter protein, mitochondrial [K20858]
* RNASEL (104301598): LOW QUALITY PROTEIN: 2-5A-dependent ribonuclease [K01165]
* DHX33 (104296773): putative ATP-dependent RNA helicase DHX33 [K17820; EC 5.6.2.6]
* MFN1 (104302994): mitofusin-1 [K21356; EC 3.6.5.-]
* MFN2 (104305833): mitofusin-2 [K06030; EC 3.6.5.-]
* RIPK1 (104303200): receptor-interacting serine/threonine-protein kinase 1 [K02861; EC 2.7.11.1]
* DNM1L (104299519): dynamin-1-like protein [K17065; EC 3.6.5.5]
* NAMPT (104301831): nicotinamide phosphoribosyltransferase [K03462; EC 2.4.2.12]
* CYBB (104303526): cytochrome b-245 heavy chain [K21421; EC 1.-.-.-]
* 104303781: cytochrome b-245 light chain [K08009]
* 104301732: thioredoxin [K03671]
* TXN2 (104302053): thioredoxin, mitochondrial [K03671]
* NEK7 (104303674): serine/threonine-protein kinase Nek7 [K20876; EC 2.7.11.34]
* BRCC3 (104306389): lys-63-specific deubiquitinase BRCC36 [K11864; EC 3.4.19.-]
* HSP90AA1 (104304338): heat shock protein HSP 90-alpha [K04079]
* PSTPIP1 (104306070): proline-serine-threonine phosphatase-interacting protein 1 [K12804]
* CASP8 (104296653): caspase-8 [K04398; EC 3.4.22.61]
* 104296667: caspase-8-like [K04398; EC 3.4.22.61]
* FADD (104297557): FAS-associated death domain protein [K02373]
* 104299820: NACHT, LRR and PYD domains-containing protein 12-like [K20865]
* PRKCD (104300397): protein kinase C delta type isoform X1 [K06068; EC 2.7.11.13]
* TP53BP1 (104297392): tumor suppressor p53-binding protein 1 [K20915]
* RHOA (104306656): transforming protein RhoA [K04513]
* PKN2 (104300100): serine/threonine-protein kinase N2 [K23691; EC 2.7.11.13]
* YWHAE (104302758): 14-3-3 protein epsilon [K06630]
* IFNAR1 (104306430): interferon alpha/beta receptor 1 [K05130]
* IFNAR2 (104306432): interferon alpha/beta receptor 2 [K05131]
* JAK1 (104298902): tyrosine-protein kinase JAK1 [K11217; EC 2.7.10.2]
* STAT1 (104309847): signal transducer and activator of transcription 1-alpha/beta [K11220]
* TLR4 (104306136): toll-like receptor 4 [K10160]
* TICAM1 (104300422): TIR domain-containing adapter molecule 1 [K05842]
* MYD88 (104298988): myeloid differentiation primary response protein MyD88 [K04729]
* IRAK4 (104299101): interleukin-1 receptor-associated kinase 4 [K04733; EC 2.7.11.1]
* STING1 (104298349): stimulator of interferon genes protein [K12654]

The pathway described above: NOD-like receptor signaling pathway - Dryobates pubescens (Downy woodpecker)
KEGG pathway dpub04621
Class: Organismal Systems > Immune system
